One subsystem of AGORA2 Collinsella intestinalis DSM 13280, a genome-scale metabolic model of Collinsella intestinalis DSM 13280, version 2.01: 102 reactions and 104 genes.

1. Demand for ATP, Cytosolic
   ATP + H2O → ADP + H+ + phosphate  (cytosol)

2. DNA replication
   → DNA replication  (cytosol)
   Genes: 521003.7.peg.1058 and 521003.7.peg.1168 and 521003.7.peg.1169 and 521003.7.peg.1198 and 521003.7.peg.1228 and 521003.7.peg.1351 and 521003.7.peg.1353 and 521003.7.peg.329 and 521003.7.peg.355 and 521003.7.peg.356 and 521003.7.peg.439 and 521003.7.peg.515 and 521003.7.peg.605 and 521003.7.peg.791 and 521003.7.peg.817 and 521003.7.peg.818 and 521003.7.peg.821 and 521003.7.peg.822 and 521003.7.peg.976 and 521003.7.peg.991

3. Protein biosynthesis
   → Protein biosynthesis  (cytosol)
   Genes: 521003.7.peg.1007 and 521003.7.peg.1036 and 521003.7.peg.1111 and 521003.7.peg.1112 and 521003.7.peg.1119 and 521003.7.peg.1124 and 521003.7.peg.1125 and 521003.7.peg.1175 and 521003.7.peg.1184 and 521003.7.peg.1189 and 521003.7.peg.1202 and 521003.7.peg.1212 and 521003.7.peg.1226 and 521003.7.peg.1231 and 521003.7.peg.1252 and 521003.7.peg.1253 and 521003.7.peg.1377 and 521003.7.peg.1504 and 521003.7.peg.1522 and 521003.7.peg.191 and 521003.7.peg.196 and 521003.7.peg.202 and 521003.7.peg.204 and 521003.7.peg.205 and 521003.7.peg.206 and 521003.7.peg.207 and 521003.7.peg.212 and 521003.7.peg.213 and 521003.7.peg.214 and 521003.7.peg.215 and 521003.7.peg.216 and 521003.7.peg.217 and 521003.7.peg.218 and 521003.7.peg.219 and 521003.7.peg.222 and 521003.7.peg.223 and 521003.7.peg.224 and 521003.7.peg.225 and 521003.7.peg.226 and 521003.7.peg.227 and 521003.7.peg.228 and 521003.7.peg.229 and 521003.7.peg.230 and 521003.7.peg.231 and 521003.7.peg.232 and 521003.7.peg.233 and 521003.7.peg.245 and 521003.7.peg.247 and 521003.7.peg.248 and 521003.7.peg.254 and 521003.7.peg.255 and 521003.7.peg.267 and 521003.7.peg.275 and 521003.7.peg.279 and 521003.7.peg.284 and 521003.7.peg.290 and 521003.7.peg.317 and 521003.7.peg.318 and 521003.7.peg.320 and 521003.7.peg.321 and 521003.7.peg.322 and 521003.7.peg.375 and 521003.7.peg.377 and 521003.7.peg.38 and 521003.7.peg.419 and 521003.7.peg.420 and 521003.7.peg.681 and 521003.7.peg.738 and 521003.7.peg.746 and 521003.7.peg.752 and 521003.7.peg.789 and 521003.7.peg.790 and 521003.7.peg.792 and 521003.7.peg.815 and 521003.7.peg.992 and 521003.7.peg.995

4. RNA transcription
   → RNA transcription  (cytosol)
   Genes: 521003.7.peg.1122 and 521003.7.peg.1199 and 521003.7.peg.1245 and 521003.7.peg.203 and 521003.7.peg.249 and 521003.7.peg.250 and 521003.7.peg.754 and 521003.7.peg.977

Boundary reactions, cytosol, leaves the system: 2-(Hydroxymethyl)phenol; Hydroquinone; teichuronic acid (GlcA + GalNac, 45 repeating unit).

Boundary reactions, extracellular space, both ways: meso-2,6-Diaminoheptanedioate; 3-Dehydrochenodeoxycholate; 3-Dehydrocholate; chenodeoxycholate; Acetate; Acetaldehyde; Adenosylcobalamin; L-alanyl-L-aspartate; L-alanyl-L-glutamine; L-alanyl-L-glutamate; L-alanylglycine; L-alanyl-L-histidine; L-alanyl-L-leucine; L-alanyl-L-threonine; Arbutin; L-arginine; L-asparagine; Biotin; calcium(2+); Cadmium; cellobiose; L-cysteinylglycine; Cholate; Chloride; Carbon dioxide; Co2+; Cu2+; Gemcitabine; 2,2-Difluorodeoxyuridine; Ethanol; Fe2+; Fe3+; Formate; D-Fructose; D-Galactose; D-glucose; L-glutamine; Glycyl-L-asparagine; Glycyl-L-aspartate; glycine betaine; Glycerol; Gly-Cys; Glycyl-L-glutamine; Glycyl-L-glutamate; Glycylleucine; Glycyl-L-methionine; Glycylphenylalanine; Glycylproline; Glycyl-L-tyrosine; proton; Hydrogen; Water; Hg2+; L-histidine; Hypoxanthine; L-isoleucine; potassium; D-lactate; L-lactate; L-leucine; L-lysine; Maltose; D-Mannose; D-Methionine; L-methionine; L-methionyl-L-alanine; L-Methionine Sulfoxide; magnesium; Mn2+; Sodium; Nicotinate; Ammonium; O2; Ornithine; Lead; L-phenylalanine; hydrogenphosphate; (R)-Pantothenate; Diphosphate; L-proline; Pyridoxal; D-ribose; Riboflavin; Salicin; sulfate; Succinate; Sucrose; Thiamin; L-tryptophan; L-tyrosine; uracil; L-valine; Zinc.

Boundary reactions, cytosol, both ways: Produced biomass; Peptidoglycan polymer (n-1 subunits).

Subsystem: Exchange/demand reaction